One subsystem of EMBL GEMs Chlorobium chlorochromatii CaD3, a genome-scale metabolic model of Chlorobium chlorochromatii CaD3: 8 reactions and 5 genes.
The model file names no subsystems; reactions are grouped by the subsystem or pathway that their identifiers have in BiGG, VMH, KEGG or MetaCyc, so a group may be only a fragment of its pathway.

reaction | equation | compartment | EC | gene rule | PMID
Tetrahydrodipicolinate acetyltransferase | Acetyl-CoA + H2O + 2,3,4,5-Tetrahydrodipicolinate => CoA + N Acetyl L 2 amino 6 oxopimelate | cytosol | 2.3.1.-, 2.3.1.89 | WP_011362500.1 | -
Acetyl L L diaminopimelate aminotransferase | L-Glutamate + N Acetyl L 2 amino 6 oxopimelate => 2-Oxoglutarate + N6 Acetyl LL 2 6 diaminopimelate | cytosol | - | - | -
N6 acetyl LL 2 6 diaminoheptanedioate amidohydrolase | H2O + N6 Acetyl LL 2 6 diaminopimelate <=> LL-2,6-Diaminoheptanedioate + Acetate | cytosol | - | WP_011361936.1 | -
Dihydroxy acid dehydratase  2 3 dihydroxy 3 methylpentanoate | (R)-2,3-Dihydroxy-3-methylpentanoate => H2O + R 2 Oxo 3 methylpentanoate | cytosol | - | WP_011362918.1 | -
Isoleucine dehydrogenase | H2O + L-Isoleucine + NAD+ <=> H+ + NADH + Ammonium + R 2 Oxo 3 methylpentanoate | cytosol | 1.4.1.20, 1.4.1.9 | - | -
Imidazole glycerol 3 phosphate synthase | L-Glutamine + 5-[(5-phospho-1-deoxyribulos-1-ylamino)methylideneamino]-1-(5-phosphoribosyl)imidazole-4-carboxamide => 5-Amino-1-(5-Phospho-D-ribosyl)imidazole-4-carboxamide + D-erythro-1-(Imidazol-4-yl)glycerol 3-phosphate + L-Glutamate + 2 H+ | cytosol | 2.4.2.-, 4.1.3.-, 4.3.2. | WP_011361488.1 | -
Tryptophanase  L cysteine | L-Cysteine + H2O => H+ + Hydrogen sulfide + Ammonium + Pyruvate | cytosol | 4.4.1.1, 4.4.1.28, 4.4.1.8 | WP_011362289.1 | -
2 keto 4 methylthiobutyrate transamination | L-Aspartate + 2-keto-4-methylthiobutyrate => L-Methionine + Oxaloacetate | cytosol | - | - | -

Subsystem: Amino acids and related molecules